L-proline degradation into L-glutamate in Streptomyces lydicus

Class: Amino-acid degradation. Proteins placed by automatic annotation (unreviewed entries).

Sub-pathway: L-glutamate from L-proline
Step 1 of 2: proline dehydrogenase (EC 1.5.5.2). Genes: SL103_28270 (A0A1D7VS90)
  L-proline + a quinone = (S)-1-pyrroline-5-carboxylate + a quinol + H(+) [RHEA:23784]
Step 2 of 2: L-glutamate gamma-semialdehyde dehydrogenase (EC 1.2.1.88). Genes: SL103_28265 (A0A1D7VS75)
  L-glutamate 5-semialdehyde + NAD(+) + H2O = L-glutamate + NADH + 2 H(+) [RHEA:30235]
